Organism: Tripterygium wilfordii
Source: MapMan bin assignment (PLAZA 5.0)

Genes assigned to this bin (1):
- TWI59G1466

MapMan bin: Coenzyme metabolism > prenylquinone biosynthesis > accessory protein activities > ABC1-type kinase (COQ8)
Identifier: 7.8.5.2
Parent bin: Coenzyme metabolism > prenylquinone biosynthesis > accessory protein activities
